ATG10: predicted functional interactions
Reactome functional interaction network. Organism: Homo sapiens.

ATG10 has a predicted functional interaction (classifier score) with ATG14 (0.89), ATG3 (0.92), ATG4B (0.92), MAP1LC3B (0.91), MAP1LC3B2 (0.91).